Tetrahydrofolate interconversion in Caldithrix abyssi DSM 13497

Class: One-carbon metabolism. Proteins placed by automatic annotation (unreviewed entries).

Member: glycine hydroxymethyltransferase (EC 2.1.2.1). Genes: glyA (Calab_0965, H1XV93)
  (6R)-5,10-methylene-5,6,7,8-tetrahydrofolate + glycine + H2O = (6S)-5,6,7,8-tetrahydrofolate + L-serine [RHEA:15481]
Member: methylenetetrahydrofolate reductase (NADH) (EC 1.5.1.54); methylenetetrahydrofolate reductase [NAD(P)H] (EC 1.5.1.20). Genes: Calab_1331 (H1XYT6)
  (6S)-5-methyl-5,6,7,8-tetrahydrofolate + NAD(+) = (6R)-5,10-methylene-5,6,7,8-tetrahydrofolate + NADH + H(+) [RHEA:19821]
Member: methylenetetrahydrofolate dehydrogenase (NADP(+)) (EC 1.5.1.5); methenyltetrahydrofolate cyclohydrolase (EC 3.5.4.9). Genes: folD (Calab_3699, H1XNQ8)
  (6R)-5,10-methylene-5,6,7,8-tetrahydrofolate + NADP(+) = (6R)-5,10-methenyltetrahydrofolate + NADPH [RHEA:22812]
  (6R)-5,10-methenyltetrahydrofolate + H2O = (6R)-10-formyltetrahydrofolate + H(+) [RHEA:23700]
